Organism: Cisticola juncidis. Proteins placed by automatic annotation (unreviewed entries).

Sub-pathway: kynurenate from L-kynurenine
Step 1 of 2: kynurenine--oxoglutarate transaminase (EC 2.6.1.7); cysteine-S-conjugate beta-lyase (EC 4.4.1.13); kynurenine--glyoxylate transaminase (EC 2.6.1.63). Genes: Kyat3 (CISJUN_R13156, A0A7L1QHW5)
  L-kynurenine + 2-oxoglutarate = kynurenate + L-glutamate + H2O [RHEA:65560]
  an S-substituted L-cysteine + H2O = a thiol + pyruvate + NH4(+) [RHEA:18121]
  L-kynurenine + glyoxylate = kynurenate + glycine + H2O [RHEA:65896]
  3-hydroxy-L-kynurenine + glyoxylate = xanthurenate + glycine + H2O [RHEA:65900]

Pathway: L-kynurenine degradation (amino-acid degradation) in Cisticola juncidis.
